Threonine and Lysine Metabolism in Halobacillus halophilus DSM 2266 type strain DSM 2266
Subsystem of EMBL GEMs Halobacillus halophilus DSM 2266 type strain DSM 2266, a genome-scale metabolic model of Halobacillus halophilus DSM 2266 type strain DSM 2266. It holds 14 reactions and 20 genes.
The model file names no subsystems; reactions are grouped by the subsystem or pathway that their identifiers have in BiGG, VMH, KEGG or MetaCyc, so a group may be only a fragment of its pathway.

- L-Aspartate + ATP ⇌ 4-Phospho-L-aspartate + ADP in the cytosol. Aspartate kinase (EC 2.7.2.4), encoded by WP_014643329.1 or WP_014643698.1.
- L-Aspartate 4-semialdehyde + Nicotinamide adenine dinucleotide phosphate + Phosphate ⇌ 4-Phospho-L-aspartate + H+ + Nicotinamide adenine dinucleotide phosphate - reduced in the cytosol. Aspartate-semialdehyde dehydrogenase (EC 1.2.1.11), encoded by WP_041601321.1.
- L-Allo-threonine + Nicotinamide adenine dinucleotide phosphate ⇌ L-2-Amino-3-oxobutanoate + H+ + Nicotinamide adenine dinucleotide phosphate - reduced in the cytosol. L-allo-threonine dehydrogenase (EC 1.1.1.381), encoded by WP_014643437.1.
- L-Homoserine + Nicotinamide adenine dinucleotide phosphate ⇌ L-Aspartate 4-semialdehyde + H+ + Nicotinamide adenine dinucleotide phosphate - reduced in the cytosol. Homoserine dehydrogenase (NADPH) (EC 1.1.1.3), encoded by WP_014644724.1 or WP_014645134.1.
- L-Aspartate 4-semialdehyde + Pyruvate → 2,3-Dihydrodipicolinate + H+ + 2 H2O in the cytosol. Dihydrodipicolinate synthase, encoded by WP_014642634.1 or WP_014645234.1.
- 2,3-Dihydrodipicolinate + H+ + Nicotinamide adenine dinucleotide phosphate - reduced → Nicotinamide adenine dinucleotide phosphate + 2,3,4,5-Tetrahydrodipicolinate in the cytosol. Dihydrodipicolinate reductase (NADPH) (EC 1.3.1.26), encoded by WP_014643498.1.
- H2O + Succinyl-CoA + 2,3,4,5-Tetrahydrodipicolinate → Coenzyme A + N-Succinyl-2-L-amino-6-oxoheptanedioate in the cytosol. Tetrahydrodipicolinate succinylase (EC 2.3.1.117), encoded by WP_014644265.1.
- 2-Oxoglutarate + N-Succinyl-LL-2,6-diaminoheptanedioate ⇌ L-Glutamate + N-Succinyl-2-L-amino-6-oxoheptanedioate in the cytosol. Succinyldiaminopimelate transaminase (EC 2.6.1.17), encoded by WP_014642169.1.
- ATP + L-Homoserine → ADP + H+ + O-Phospho-L-homoserine in the cytosol. Homoserine kinase (EC 2.7.1.39), encoded by WP_014644726.1.
- H2O + O-Phospho-L-homoserine → Phosphate + L-Threonine in the cytosol. Threonine synthase (EC 4.2.3.1), encoded by WP_014644725.1 or WP_014645139.1.
- H2O + N-Succinyl-LL-2,6-diaminoheptanedioate → LL-2,6-Diaminoheptanedioate + Succinate in the cytosol. Succinyl-diaminopimelate desuccinylase (EC 3.5.1.18), encoded by WP_014644069.1 or WP_014644405.1.
- LL-2,6-Diaminoheptanedioate ⇌ Meso-2,6-Diaminoheptanedioate in the cytosol. Diaminopimelate epimerase (EC 5.1.1.7), encoded by WP_014642872.1.
- Meso-2,6-Diaminoheptanedioate + H+ → CO2 + L-Lysine in the cytosol. Diaminopimelate decarboxylase (EC 4.1.1.20), encoded by WP_014645100.1 or WP_041601342.1.
- H+ + L-Lysine → 1,5-Diaminopentane + CO2 in the cytosol. Lysine decarboxylase (EC 4.1.1.18), encoded by WP_014641337.1.

Genes: WP_041601321.1, WP_014643329.1, WP_014643698.1, WP_014643437.1, WP_014645100.1, WP_041601342.1, WP_014642872.1, WP_014643498.1, WP_014642634.1, WP_014645234.1, WP_014644724.1, WP_014645134.1, WP_014644726.1, WP_014641337.1, WP_014644069.1, WP_014644405.1, WP_014642169.1, WP_014644265.1, WP_014644725.1, WP_014645139.1